# F511_03299 targets

Organism: Dorcoceras hygrometricum
Source: PlantRegMap
Method: promoter scan with the factor's binding motif, no further support

Genes with the motif in their promoter (2387):
F511_00005, F511_00016, F511_00041, F511_00073, F511_00125, F511_00134, F511_00148, F511_00152, F511_00164, F511_00175, F511_00249, F511_00284, F511_00322, F511_00405, F511_00463, F511_00469, F511_00584, F511_00611, F511_00632, F511_00639, F511_00662, F511_00668, F511_00692, F511_00715, F511_00721,
F511_00750, F511_00770, F511_00785, F511_00829, F511_00840, F511_00866, F511_00891, F511_00898, F511_00901, F511_00927, F511_00970, F511_00991, F511_01020, F511_01030, F511_01080, F511_01087, F511_01109, F511_01134, F511_01143, F511_01163, F511_01164, F511_01165, F511_01166, F511_01195, F511_01217,
F511_01223, F511_01228, F511_01230, F511_01271, F511_01331, F511_01355, F511_01357, F511_01402, F511_01427, F511_01464, F511_01476, F511_01481, F511_01561, F511_01577, F511_01592, F511_01599, F511_01620, F511_01623, F511_01627, F511_01663, F511_01675, F511_01676, F511_01683, F511_01695, F511_01729,
F511_01755, F511_01891, F511_01927, F511_01930, F511_01937, F511_01964, F511_01978, F511_02002, F511_02014, F511_02025, F511_02032, F511_02065, F511_02079, F511_02115, F511_02220, F511_02246, F511_02247, F511_02292, F511_02322, F511_02344, F511_02345, F511_02349, F511_02350, F511_02353, F511_02354,
F511_02355, F511_02359, F511_02360, F511_02361, F511_02363, F511_02370, F511_02372, F511_02373, F511_02376, F511_02380, F511_02382, F511_02383, F511_02384, F511_02386, F511_02391, F511_02393, F511_02396, F511_02397, F511_02404, F511_02406, F511_02408, F511_02409, F511_02413, F511_02416, F511_02421,
F511_02422, F511_02423, F511_02424, F511_02425, F511_02437, F511_02441, F511_02448, F511_02469, F511_02506, F511_02522, F511_02528, F511_02547, F511_02557, F511_02607, F511_02613, F511_02629, F511_02652, F511_02658, F511_02676, F511_02700, F511_02701, F511_02726, F511_02731, F511_02763, F511_02915,
F511_02966, F511_02981, F511_02988, F511_03021, F511_03092, F511_03111, F511_03119, F511_03120, F511_03136, F511_03168, F511_03258, F511_03298, F511_03301, F511_03313, F511_03324, F511_03333, F511_03339, F511_03369, F511_03380, F511_03398, F511_03446, F511_03473, F511_03482, F511_03491, F511_03546,
F511_03561, F511_03595, F511_03664, F511_03700, F511_03707, F511_03715, F511_03723, F511_03735, F511_03862, F511_03868, F511_03897, F511_03946, F511_03973, F511_04001, F511_04111, F511_04118, F511_04171, F511_04220, F511_04222, F511_04285, F511_04286, F511_04288, F511_04290, F511_04291, F511_04294,
F511_04295, F511_04298, F511_04299, F511_04300, F511_04307, F511_04308, F511_04309, F511_04311, F511_04312, F511_04313, F511_04314, F511_04316, F511_04317, F511_04318, F511_04319, F511_04321, F511_04322, F511_04323, F511_04324, F511_04326, F511_04328, F511_04330, F511_04331, F511_04334, F511_04335,
F511_04336, F511_04337, F511_04338, F511_04485, F511_04489, F511_04515, F511_04544, F511_04706, F511_04712, F511_04723, F511_04735, F511_04764, F511_04775, F511_04783, F511_04876, F511_04893, F511_04935, F511_04968, F511_05105, F511_05141, F511_05163, F511_05191, F511_05278, F511_05296, F511_05298,
F511_05366, F511_05384, F511_05408, F511_05417, F511_05428, F511_05449, F511_05499, F511_05516, F511_05527, F511_05606, F511_05612, F511_05622, F511_05633, F511_05637, F511_05707, F511_05773, F511_05779, F511_05782, F511_05808, F511_05840, F511_05844, F511_05855, F511_05905, F511_06060, F511_06065,
F511_06136, F511_06141, F511_06176, F511_06212, F511_06225, F511_06227, F511_06246, F511_06278, F511_06284, F511_06290, F511_06314, F511_06353, F511_06371, F511_06391, F511_06420, F511_06434, F511_06446, F511_06490, F511_06492, F511_06540, F511_06551, F511_06601, F511_06606, F511_06673, F511_06691,
F511_06703, F511_06789, F511_06807, F511_06811, F511_06817, F511_06831, F511_06888, F511_06925, F511_06941, F511_06942, F511_06958, F511_06960, F511_06966, F511_06972, F511_06991, F511_07064, F511_07073, F511_07098, F511_07162, F511_07169, F511_07178, F511_07184, F511_07208, F511_07229, F511_07249,
F511_07264, F511_07273, F511_07291, F511_07320, F511_07340, F511_07353, F511_07362, F511_07379, F511_07426, F511_07432, F511_07487, F511_07495, F511_07499, F511_07533, F511_07586, F511_07596, F511_07619, F511_07635, F511_07647, F511_07649, F511_07666, F511_07728, F511_07769, F511_07815, F511_07828,
F511_07848, F511_07856, F511_07891, F511_07926, F511_07928, F511_07953, F511_08000, F511_08027, F511_08028, F511_08029, F511_08030, F511_08034, F511_08038, F511_08042, F511_08043, F511_08047, F511_08051, F511_08052, F511_08055, F511_08057, F511_08060, F511_08069, F511_08074, F511_08076, F511_08078,
F511_08079, F511_08080, F511_08081, F511_08084, F511_08088, F511_08089, F511_08092, F511_08093, F511_08099, F511_08100, F511_08102, F511_08107, F511_08108, F511_08109, F511_08111, F511_08112, F511_08114, F511_08115, F511_08122, F511_08123, F511_08124, F511_08128, F511_08143, F511_08196, F511_08200,
F511_08209, F511_08336, F511_08337, F511_08342, F511_08348, F511_08351, F511_08360, F511_08382, F511_08413, F511_08481, F511_08489, F511_08491, F511_08496, F511_08497, F511_08500, F511_08501, F511_08504, F511_08505, F511_08512, F511_08513, F511_08514, F511_08519, F511_08521, F511_08522, F511_08524,
F511_08528, F511_08529, F511_08530, F511_08533, F511_08536, F511_08538, F511_08541, F511_08686, F511_08698, F511_08708, F511_08822, F511_08845, F511_08891, F511_08906, F511_09056, F511_09058, F511_09063, F511_09090, F511_09093, F511_09125, F511_09129, F511_09163, F511_09236, F511_09285, F511_09295,
F511_09317, F511_09329, F511_09334, F511_09347, F511_09361, F511_09364, F511_09365, F511_09366, F511_09368, F511_09374, F511_09383, F511_09384, F511_09385, F511_09389, F511_09390, F511_09391, F511_09392, F511_09393, F511_09396, F511_09397, F511_09398, F511_09399, F511_09400, F511_09402, F511_09409,
F511_09421, F511_09423, F511_09426, F511_09445, F511_09449, F511_09452, F511_09453, F511_09454, F511_09455, F511_09457, F511_09458, F511_09464, F511_09512, F511_09515, F511_09529, F511_09546, F511_09567, F511_09571, F511_09577, F511_09652, F511_09686, F511_09723, F511_09771, F511_09772, F511_09773,
F511_09775, F511_09828, F511_09849, F511_09865, F511_09871, F511_09909, F511_09938, F511_09965, F511_09991, F511_09995, F511_10002, F511_10040, F511_10045, F511_10049, F511_10053, F511_10057, F511_10058, F511_10086, F511_10148, F511_10172, F511_10212, F511_10219, F511_10239, F511_10255, F511_10256,
F511_10300, F511_10328, F511_10358, F511_10368, F511_10388, F511_10391, F511_10460, F511_10490, F511_10501, F511_10554, F511_10560, F511_10562, F511_10574, F511_10588, F511_10601, F511_10644, F511_10674, F511_10678, F511_10683, F511_10774, F511_10808, F511_10833, F511_10834, F511_10876, F511_10922,
F511_10940, F511_10941, F511_10965, F511_10983, F511_10994, F511_11019, F511_11031, F511_11070, F511_11074, F511_11075, F511_11077, F511_11085, F511_11210, F511_11223, F511_11248, F511_11277, F511_11280, F511_11287, F511_11313, F511_11377, F511_11388, F511_11416, F511_11420, F511_11467, F511_11477,
F511_11505, F511_11535, F511_11542, F511_11548, F511_11549, F511_11554, F511_11557, F511_11603, F511_11611, F511_11692, F511_11701, F511_11730, F511_11733, F511_11734, F511_11736, F511_11746, F511_11749, F511_11764, F511_11765, F511_11814, F511_11841, F511_11856, F511_11936, F511_11959, F511_11964,
F511_11974, F511_11992, F511_11998, F511_11999, F511_12002, F511_12051, F511_12074, F511_12098, F511_12105, F511_12166, F511_12208, F511_12216, F511_12244, F511_12254, F511_12268, F511_12288, F511_12307, F511_12332, F511_12333, F511_12342, F511_12379, F511_12398, F511_12402, F511_12416, F511_12420,
F511_12440, F511_12445, F511_12473, F511_12488, F511_12508, F511_12534, F511_12595, F511_12611, F511_12631, F511_12653, F511_12662, F511_12698, F511_12703, F511_12726, F511_12735, F511_12783, F511_12823, F511_12858, F511_12861, F511_12889, F511_12932, F511_12947, F511_12986, F511_13015, F511_13017,
F511_13037, F511_13113, F511_13120, F511_13122, F511_13201, F511_13234, F511_13291, F511_13306, F511_13318, F511_13327, F511_13328, F511_13353, F511_13371, F511_13373, F511_13375, F511_13403, F511_13404, F511_13411, F511_13418, F511_13428, F511_13446, F511_13497, F511_13506, F511_13516, F511_13570,
F511_13572, F511_13589, F511_13630, F511_13746, F511_13774, F511_13799, F511_13803, F511_13823, F511_13830, F511_13846, F511_13882, F511_13940, F511_13958, F511_13976, F511_13983, F511_14029, F511_14030, F511_14114, F511_14115, F511_14145, F511_14148, F511_14177, F511_14209, F511_14249, F511_14254,
F511_14311, F511_14329, F511_14350, F511_14356, F511_14365, F511_14372, F511_14382, F511_14395, F511_14396, F511_14430, F511_14444, F511_14447, F511_14555, F511_14584, F511_14632, F511_14679, F511_14708, F511_14711, F511_14746, F511_14760, F511_14814, F511_14815, F511_14862, F511_14867, F511_14871,
F511_14884, F511_14902, F511_14981, F511_14982, F511_14992, F511_15036, F511_15054, F511_15059, F511_15060, F511_15097, F511_15108, F511_15116, F511_15159, F511_15178, F511_15218, F511_15267, F511_15279, F511_15287, F511_15304, F511_15345, F511_15350, F511_15357, F511_15358, F511_15371, F511_15402,
F511_15446, F511_15455, F511_15472, F511_15513, F511_15514, F511_15518, F511_15547, F511_15548, F511_15553, F511_15556, F511_15561, F511_15566, F511_15567, F511_15568, F511_15570, F511_15573, F511_15577, F511_15579, F511_15650, F511_15672, F511_15736, F511_15747, F511_15780, F511_15782, F511_15795,
F511_15825, F511_15828, F511_15843, F511_15896, F511_15943, F511_15957, F511_16001, F511_16027, F511_16035, F511_16054, F511_16068, F511_16074, F511_16083, F511_16108, F511_16109, F511_16110, F511_16131, F511_16147, F511_16196, F511_16199, F511_16200, F511_16204, F511_16206, F511_16211, F511_16214,
F511_16215, F511_16222, F511_16223, F511_16224, F511_16227, F511_16228, F511_16247, F511_16285, F511_16286, F511_16302, F511_16317, F511_16342, F511_16411, F511_16414, F511_16415, F511_16417, F511_16431, F511_16489, F511_16508, F511_16511, F511_16513, F511_16528, F511_16536, F511_16537, F511_16550,
F511_16552, F511_16567, F511_16589, F511_16592, F511_16623, F511_16629, F511_16641, F511_16650, F511_16652, F511_16696, F511_16746, F511_16764, F511_16784, F511_16786, F511_16797, F511_16809, F511_16821, F511_16823, F511_16876, F511_16901, F511_16920, F511_16929, F511_16933, F511_16934, F511_16935,
F511_16937, F511_16962, F511_16968, F511_16972, F511_16984, F511_16989, F511_17047, F511_17074, F511_17090, F511_17106, F511_17108, F511_17117, F511_17145, F511_17147, F511_17153, F511_17187, F511_17189, F511_17192, F511_17220, F511_17247, F511_17274, F511_17277, F511_17293, F511_17321, F511_17373,
F511_17384, F511_17465, F511_17469, F511_17487, F511_17516, F511_17613, F511_17632, F511_17730, F511_17742, F511_17750, F511_17758, F511_17796, F511_17821, F511_17856, F511_17859, F511_17862, F511_17907, F511_17922, F511_17961, F511_17966, F511_17978, F511_18010, F511_18013, F511_18021, F511_18022,
F511_18036, F511_18049, F511_18051, F511_18067, F511_18077, F511_18088, F511_18101, F511_18148, F511_18149, F511_18173, F511_18205, F511_18247, F511_18268, F511_18295, F511_18316, F511_18325, F511_18363, F511_18364, F511_18436, F511_18437, F511_18442, F511_18463, F511_18533, F511_18545, F511_18574,
F511_18605, F511_18627, F511_18678, F511_18697, F511_18830, F511_18842, F511_18849, F511_18852, F511_18863, F511_18864, F511_18937, F511_18954, F511_18956, F511_18962, F511_18965, F511_18969, F511_18980, F511_18984, F511_19014, F511_19025, F511_19084, F511_19089, F511_19111, F511_19133, F511_19186,
F511_19203, F511_19227, F511_19244, F511_19270, F511_19295, F511_19310, F511_19334, F511_19336, F511_19346, F511_19349, F511_19354, F511_19388, F511_19398, F511_19418, F511_19466, F511_19476, F511_19484, F511_19493, F511_19508, F511_19519, F511_19548, F511_19569, F511_19574, F511_19575, F511_19576,
F511_19578, F511_19580, F511_19581, F511_19583, F511_19585, F511_19599, F511_19647, F511_19649, F511_19663, F511_19674, F511_19683, F511_19685, F511_19690, F511_19760, F511_19773, F511_19774, F511_19932, F511_19942, F511_19982, F511_19983, F511_19988, F511_20027, F511_20030, F511_20051, F511_20080,
F511_20086, F511_20100, F511_20105, F511_20107, F511_20175, F511_20179, F511_20185, F511_20191, F511_20265, F511_20355, F511_20367, F511_20419, F511_20420, F511_20445, F511_20450, F511_20455, F511_20461, F511_20475, F511_20510, F511_20518, F511_20526, F511_20543, F511_20549, F511_20585, F511_20592,
F511_20610, F511_20636, F511_20654, F511_20693, F511_20722, F511_20739, F511_20790, F511_20810, F511_20849, F511_20857, F511_20864, F511_20867, F511_20868, F511_20892, F511_20905, F511_20907, F511_20928, F511_20943, F511_20978, F511_20990, F511_20994, F511_21016, F511_21050, F511_21065, F511_21070,
F511_21076, F511_21079, F511_21081, F511_21120, F511_21137, F511_21139, F511_21179, F511_21238, F511_21265, F511_21293, F511_21333, F511_21337, F511_21340, F511_21446, F511_21465, F511_21496, F511_21518, F511_21524, F511_21539, F511_21545, F511_21546, F511_21548, F511_21558, F511_21619, F511_21685,
F511_21693, F511_21736, F511_21749, F511_21769, F511_21772, F511_21785, F511_21834, F511_21835, F511_21841, F511_21848, F511_21866, F511_21886, F511_21897, F511_21926, F511_21951, F511_22076, F511_22111, F511_22124, F511_22139, F511_22157, F511_22218, F511_22228, F511_22233, F511_22235, F511_22237,
F511_22257, F511_22259, F511_22264, F511_22318, F511_22327, F511_22345, F511_22367, F511_22375, F511_22401, F511_22423, F511_22428, F511_22436, F511_22438, F511_22451, F511_22455, F511_22456, F511_22474, F511_22480, F511_22488, F511_22511, F511_22522, F511_22550, F511_22594, F511_22604, F511_22674,
F511_22705, F511_22715, F511_22734, F511_22756, F511_22785, F511_22807, F511_22839, F511_22847, F511_22876, F511_22927, F511_22930, F511_22944, F511_22952, F511_22979, F511_23027, F511_23069, F511_23079, F511_23138, F511_23205, F511_23215, F511_23226, F511_23227, F511_23234, F511_23258, F511_23286,
F511_23316, F511_23337, F511_23340, F511_23367, F511_23374, F511_23385, F511_23431, F511_23458, F511_23468, F511_23476, F511_23478, F511_23482, F511_23534, F511_23537, F511_23551, F511_23566, F511_23584, F511_23614, F511_23658, F511_23686, F511_23691, F511_23701, F511_23736, F511_23759, F511_23762,
F511_23763, F511_23786, F511_23791, F511_23805, F511_23809, F511_23812, F511_23828, F511_23846, F511_23851, F511_23867, F511_23902, F511_23927, F511_23971, F511_23973, F511_23976, F511_23979, F511_23981, F511_23987, F511_23988, F511_23989, F511_24001, F511_24012, F511_24030, F511_24057, F511_24074,
F511_24125, F511_24145, F511_24147, F511_24159, F511_24164, F511_24182, F511_24196, F511_24253, F511_24277, F511_24279, F511_24281, F511_24282, F511_24287, F511_24324, F511_24325, F511_24333, F511_24345, F511_24376, F511_24378, F511_24380, F511_24394, F511_24411, F511_24464, F511_24467, F511_24476,
F511_24537, F511_24585, F511_24592, F511_24613, F511_24617, F511_24633, F511_24638, F511_24643, F511_24661, F511_24710, F511_24750, F511_24822, F511_24880, F511_24885, F511_24899, F511_24901, F511_24916, F511_24931, F511_24935, F511_24967, F511_24972, F511_25012, F511_25034, F511_25039, F511_25059,
F511_25064, F511_25139, F511_25192, F511_25193, F511_25194, F511_25195, F511_25197, F511_25199, F511_25201, F511_25204, F511_25205, F511_25209, F511_25210, F511_25211, F511_25212, F511_25224, F511_25242, F511_25246, F511_25288, F511_25338, F511_25351, F511_25395, F511_25445, F511_25449, F511_25485,
F511_25502, F511_25503, F511_25567, F511_25595, F511_25629, F511_25635, F511_25638, F511_25710, F511_25723, F511_25779, F511_25792, F511_25846, F511_25851, F511_25866, F511_25950, F511_25952, F511_25997, F511_25999, F511_26001, F511_26020, F511_26034, F511_26077, F511_26107, F511_26111, F511_26112,
F511_26129, F511_26159, F511_26168, F511_26184, F511_26208, F511_26210, F511_26222, F511_26252, F511_26270, F511_26291, F511_26320, F511_26338, F511_26362, F511_26367, F511_26370, F511_26407, F511_26491, F511_26509, F511_26554, F511_26556, F511_26575, F511_26650, F511_26670, F511_26692, F511_26712,
F511_26714, F511_26715, F511_26731, F511_26740, F511_26751, F511_26776, F511_26789, F511_26851, F511_26869, F511_26875, F511_26902, F511_26923, F511_26926, F511_26957, F511_26979, F511_27073, F511_27074, F511_27086, F511_27095, F511_27154, F511_27179, F511_27194, F511_27218, F511_27282, F511_27313,
F511_27315, F511_27338, F511_27348, F511_27363, F511_27375, F511_27378, F511_27410, F511_27416, F511_27451, F511_27471, F511_27484, F511_27532, F511_27535, F511_27567, F511_27615, F511_27617, F511_27618, F511_27654, F511_27691, F511_27706, F511_27710, F511_27711, F511_27734, F511_27765, F511_27775,
F511_27776, F511_27783, F511_27801, F511_27828, F511_27870, F511_27909, F511_27923, F511_27925, F511_27948, F511_27988, F511_28044, F511_28045, F511_28047, F511_28050, F511_28051, F511_28054, F511_28095, F511_28150, F511_28151, F511_28168, F511_28184, F511_28190, F511_28235, F511_28238, F511_28245,
F511_28259, F511_28266, F511_28285, F511_28307, F511_28313, F511_28317, F511_28324, F511_28357, F511_28367, F511_28434, F511_28440, F511_28443, F511_28447, F511_28477, F511_28518, F511_28603, F511_28631, F511_28636, F511_28637, F511_28638, F511_28639, F511_28640, F511_28641, F511_28646, F511_28658,
F511_28677, F511_28693, F511_28698, F511_28745, F511_28775, F511_28788, F511_28791, F511_28795, F511_28806, F511_28824, F511_28828, F511_28831, F511_28947, F511_28956, F511_28976, F511_29082, F511_29085, F511_29100, F511_29145, F511_29170, F511_29191, F511_29195, F511_29230, F511_29242, F511_29285,
F511_29344, F511_29357, F511_29363, F511_29377, F511_29380, F511_29397, F511_29399, F511_29414, F511_29430, F511_29437, F511_29442, F511_29443, F511_29467, F511_29486, F511_29508, F511_29523, F511_29558, F511_29589, F511_29603, F511_29616, F511_29644, F511_29646, F511_29654, F511_29660, F511_29713,
F511_29735, F511_29739, F511_29741, F511_29752, F511_29827, F511_29852, F511_29853, F511_29867, F511_29898, F511_29935, F511_29954, F511_29956, F511_29957, F511_29958, F511_29960, F511_29962, F511_29963, F511_29965, F511_29974, F511_30005, F511_30041, F511_30042, F511_30056, F511_30078, F511_30140,
F511_30176, F511_30177, F511_30208, F511_30224, F511_30286, F511_30303, F511_30307, F511_30310, F511_30376, F511_30411, F511_30440, F511_30456, F511_30463, F511_30518, F511_30520, F511_30556, F511_30563, F511_30575, F511_30648, F511_30650, F511_30689, F511_30703, F511_30753, F511_30754, F511_30764,
F511_30785, F511_30805, F511_30814, F511_30830, F511_30833, F511_30912, F511_30921, F511_30976, F511_30985, F511_30986, F511_30995, F511_31033, F511_31043, F511_31044, F511_31053, F511_31079, F511_31088, F511_31104, F511_31110, F511_31118, F511_31147, F511_31153, F511_31166, F511_31167, F511_31181,
F511_31199, F511_31230, F511_31231, F511_31247, F511_31274, F511_31286, F511_31301, F511_31302, F511_31305, F511_31321, F511_31333, F511_31356, F511_31391, F511_31426, F511_31427, F511_31434, F511_31446, F511_31468, F511_31519, F511_31533, F511_31540, F511_31550, F511_31570, F511_31583, F511_31619,
F511_31620, F511_31621, F511_31681, F511_31715, F511_31734, F511_31748, F511_31763, F511_31781, F511_31807, F511_31808, F511_31834, F511_31844, F511_31850, F511_31856, F511_31885, F511_31924, F511_31947, F511_31954, F511_31972, F511_31984, F511_31991, F511_32095, F511_32097, F511_32139, F511_32169,
F511_32199, F511_32214, F511_32246, F511_32249, F511_32264, F511_32265, F511_32290, F511_32303, F511_32323, F511_32384, F511_32405, F511_32423, F511_32456, F511_32461, F511_32482, F511_32483, F511_32507, F511_32517, F511_32519, F511_32568, F511_32655, F511_32717, F511_32730, F511_32759, F511_32768,
F511_32775, F511_32790, F511_32810, F511_32849, F511_32863, F511_32877, F511_32912, F511_32925, F511_32984, F511_32992, F511_32999, F511_33025, F511_33048, F511_33062, F511_33068, F511_33085, F511_33125, F511_33188, F511_33199, F511_33213, F511_33236, F511_33262, F511_33264, F511_33291, F511_33292,
F511_33294, F511_33297, F511_33327, F511_33364, F511_33368, F511_33380, F511_33420, F511_33450, F511_33460, F511_33465, F511_33490, F511_33523, F511_33534, F511_33542, F511_33544, F511_33561, F511_33573, F511_33606, F511_33663, F511_33680, F511_33686, F511_33704, F511_33730, F511_33790, F511_33812,
F511_33824, F511_33829, F511_33833, F511_33864, F511_33873, F511_33921, F511_33931, F511_33947, F511_34010, F511_34098, F511_34100, F511_34101, F511_34102, F511_34122, F511_34198, F511_34223, F511_34227, F511_34237, F511_34290, F511_34338, F511_34341, F511_34374, F511_34387, F511_34391, F511_34411,
F511_34496, F511_34520, F511_34582, F511_34642, F511_34645, F511_34653, F511_34673, F511_34737, F511_34738, F511_34739, F511_34778, F511_34779, F511_34783, F511_34784, F511_34785, F511_34786, F511_34787, F511_34848, F511_34921, F511_34922, F511_34958, F511_34974, F511_35016, F511_35028, F511_35032,
F511_35033, F511_35035, F511_35070, F511_35082, F511_35084, F511_35168, F511_35171, F511_35222, F511_35232, F511_35248, F511_35252, F511_35265, F511_35321, F511_35393, F511_35405, F511_35430, F511_35436, F511_35444, F511_35453, F511_35480, F511_35502, F511_35519, F511_35527, F511_35550, F511_35563,
F511_35584, F511_35590, F511_35606, F511_35629, F511_35642, F511_35670, F511_35678, F511_35688, F511_35709, F511_35721, F511_35723, F511_35729, F511_35736, F511_35758, F511_35791, F511_35794, F511_35802, F511_35831, F511_35835, F511_35838, F511_35844, F511_35889, F511_35897, F511_35903, F511_35915,
F511_35956, F511_35989, F511_36029, F511_36044, F511_36063, F511_36071, F511_36077, F511_36084, F511_36096, F511_36162, F511_36174, F511_36191, F511_36192, F511_36211, F511_36230, F511_36234, F511_36260, F511_36263, F511_36265, F511_36269, F511_36277, F511_36279, F511_36282, F511_36306, F511_36324,
F511_36332, F511_36350, F511_36360, F511_36403, F511_36409, F511_36412, F511_36423, F511_36436, F511_36448, F511_36462, F511_36482, F511_36506, F511_36513, F511_36521, F511_36522, F511_36525, F511_36538, F511_36540, F511_36574, F511_36619, F511_36670, F511_36685, F511_36704, F511_36717, F511_36754,
F511_36756, F511_36800, F511_36823, F511_36857, F511_36882, F511_36925, F511_36935, F511_36979, F511_37023, F511_37027, F511_37030, F511_37031, F511_37085, F511_37152, F511_37212, F511_37215, F511_37217, F511_37249, F511_37250, F511_37254, F511_37285, F511_37306, F511_37346, F511_37353, F511_37367,
F511_37370, F511_37389, F511_37408, F511_37440, F511_37449, F511_37459, F511_37487, F511_37493, F511_37495, F511_37505, F511_37516, F511_37555, F511_37591, F511_37621, F511_37648, F511_37660, F511_37700, F511_37703, F511_37716, F511_37728, F511_37735, F511_37767, F511_37773, F511_37789, F511_37792,
F511_37810, F511_37825, F511_37850, F511_37861, F511_37873, F511_37877, F511_37886, F511_37923, F511_37953, F511_37960, F511_38024, F511_38043, F511_38087, F511_38089, F511_38118, F511_38248, F511_38279, F511_38283, F511_38304, F511_38309, F511_38329, F511_38356, F511_38402, F511_38435, F511_38450,
F511_38457, F511_38502, F511_38544, F511_38563, F511_38580, F511_38583, F511_38591, F511_38616, F511_38618, F511_38632, F511_38703, F511_38704, F511_38792, F511_38815, F511_38834, F511_38839, F511_38860, F511_38885, F511_38950, F511_38962, F511_38965, F511_38986, F511_39006, F511_39019, F511_39093,
F511_39137, F511_39138, F511_39166, F511_39181, F511_39189, F511_39190, F511_39223, F511_39227, F511_39232, F511_39260, F511_39305, F511_39333, F511_39337, F511_39344, F511_39348, F511_39372, F511_39434, F511_39445, F511_39479, F511_39538, F511_39647, F511_39705, F511_39753, F511_39757, F511_39787,
F511_39808, F511_39822, F511_39853, F511_39874, F511_39875, F511_39890, F511_39898, F511_39924, F511_39936, F511_39938, F511_39940, F511_39966, F511_39986, F511_39990, F511_40059, F511_40063, F511_40093, F511_40094, F511_40098, F511_40129, F511_40140, F511_40151, F511_40168, F511_40176, F511_40191,
F511_40214, F511_40222, F511_40239, F511_40240, F511_40272, F511_40279, F511_40288, F511_40298, F511_40329, F511_40353, F511_40374, F511_40399, F511_40428, F511_40436, F511_40471, F511_40557, F511_40564, F511_40568, F511_40576, F511_40585, F511_40586, F511_40592, F511_40623, F511_40686, F511_40721,
F511_40736, F511_40737, F511_40831, F511_40847, F511_40866, F511_40873, F511_40893, F511_40896, F511_40912, F511_40913, F511_40948, F511_40949, F511_40973, F511_41000, F511_41017, F511_41052, F511_41086, F511_41095, F511_41109, F511_41153, F511_41171, F511_41241, F511_41283, F511_41303, F511_41330,
F511_41366, F511_41383, F511_41420, F511_41451, F511_41455, F511_41474, F511_41479, F511_41526, F511_41582, F511_41604, F511_41668, F511_41674, F511_41681, F511_41704, F511_41799, F511_41839, F511_41847, F511_41857, F511_41898, F511_41930, F511_41947, F511_41972, F511_41987, F511_42014, F511_42131,
F511_42133, F511_42141, F511_42143, F511_42176, F511_42194, F511_42195, F511_42256, F511_42283, F511_42356, F511_42367, F511_42381, F511_42386, F511_42423, F511_42447, F511_42465, F511_42500, F511_42507, F511_42514, F511_42519, F511_42526, F511_42543, F511_42558, F511_42579, F511_42606, F511_42650,
F511_42694, F511_42703, F511_42738, F511_42827, F511_42830, F511_42850, F511_42897, F511_42912, F511_42929, F511_42939, F511_42951, F511_42992, F511_43025, F511_43056, F511_43079, F511_43102, F511_43109, F511_43142, F511_43162, F511_43163, F511_43191, F511_43209, F511_43215, F511_43230, F511_43231,
F511_43258, F511_43278, F511_43301, F511_43309, F511_43324, F511_43334, F511_43351, F511_43363, F511_43364, F511_43393, F511_43421, F511_43433, F511_43436, F511_43468, F511_43486, F511_43510, F511_43529, F511_43538, F511_43545, F511_43560, F511_43569, F511_43607, F511_43608, F511_43629, F511_43630,
F511_43640, F511_43641, F511_43659, F511_43672, F511_43689, F511_43693, F511_43718, F511_43728, F511_43742, F511_43757, F511_43767, F511_43838, F511_43848, F511_43849, F511_43869, F511_43915, F511_43925, F511_43936, F511_43948, F511_43996, F511_44037, F511_44043, F511_44059, F511_44061, F511_44109,
F511_44111, F511_44133, F511_44170, F511_44187, F511_44192, F511_44234, F511_44235, F511_44267, F511_44271, F511_44388, F511_44421, F511_44434, F511_44440, F511_44443, F511_44515, F511_44528, F511_44561, F511_44569, F511_44575, F511_44582, F511_44604, F511_44649, F511_44650, F511_44756, F511_44823,
F511_44828, F511_44864, F511_44896, F511_44900, F511_44904, F511_44916, F511_44939, F511_44949, F511_44977, F511_44980, F511_44983, F511_44984, F511_45018, F511_45054, F511_45065, F511_45076, F511_45079, F511_45080, F511_45083, F511_45084, F511_45087, F511_45089, F511_45102, F511_45123, F511_45143,
F511_45145, F511_45155, F511_45168, F511_45171, F511_45176, F511_45178, F511_45189, F511_45194, F511_45197, F511_45201, F511_45227, F511_45233, F511_45267, F511_45281, F511_45282, F511_45303, F511_45334, F511_45336, F511_45347, F511_45358, F511_45365, F511_45370, F511_45386, F511_45395, F511_45425,
F511_45445, F511_45458, F511_45463, F511_45468, F511_45511, F511_45513, F511_45519, F511_45528, F511_45536, F511_45539, F511_45557, F511_45560, F511_45565, F511_45573, F511_45583, F511_45591, F511_45594, F511_45653, F511_45668, F511_45688, F511_45690, F511_45699, F511_45703, F511_45768, F511_45769,
F511_45776, F511_45784, F511_45789, F511_45812, F511_45841, F511_45854, F511_45863, F511_45892, F511_45901, F511_45934, F511_45941, F511_45944, F511_45971, F511_45972, F511_45978, F511_45982, F511_45992, F511_46005, F511_46016, F511_46024, F511_46032, F511_46059, F511_46064, F511_46065, F511_46067,
F511_46080, F511_46105, F511_46148, F511_46150, F511_46153, F511_46156, F511_46167, F511_46230, F511_46231, F511_46255, F511_46256, F511_46265, F511_46270, F511_46299, F511_46307, F511_46319, F511_46346, F511_46364, F511_46367, F511_46373, F511_46390, F511_46421, F511_46433, F511_46447, F511_46464,
F511_46470, F511_46480, F511_46494, F511_46496, F511_46501, F511_46509, F511_46515, F511_46523, F511_46526, F511_46541, F511_46545, F511_46550, F511_46555, F511_46573, F511_46583, F511_46587, F511_46594, F511_46599, F511_46603, F511_46617, F511_46631, F511_46655, F511_46669, F511_46678, F511_46682,
F511_46684, F511_46762, F511_46796, F511_46802, F511_46805, F511_46806, F511_46826, F511_46837, F511_46845, F511_46870, F511_46900, F511_46934, F511_46969, F511_46973, F511_46980, F511_46987, F511_47017, F511_47019, F511_47025, F511_47031, F511_47032, F511_47041, F511_47042, F511_47046, F511_47090,
F511_47113, F511_47136, F511_47137, F511_47150, F511_47152, F511_47189, F511_47194, F511_47283, F511_47290, F511_47318, F511_47321, F511_47327, F511_47338, F511_47343, F511_47366, F511_47385, F511_47389, F511_47426, F511_47434, F511_47443, F511_47450, F511_47451, F511_47460, F511_47463, F511_47464,
F511_47505, F511_47518, F511_47525, F511_47527, F511_47538, F511_47597, F511_47627, F511_47707, F511_47716, F511_47743, F511_47744, F511_47757
